# Inositol phosphate metabolism - Candidatus Pelagibacter ubique
KEGG pathway pub00562
Organism: Candidatus Pelagibacter ubique (Prokaryotes > Bacteria > Alphaproteobacteria > Pelagibacter)
Derived from the reference map by orthology, which does not show that the pathway is active here.
Only part of this genome's gene assignments is listed here.
Class: Metabolism > Carbohydrate metabolism

## Reactions
- 1D-myo-Inositol 3-phosphate => myo-Inositol. 1D-myo-Inositol 3-phosphate + H2O <=> myo-Inositol + Orthophosphate (R01187, EC 3.1.3.25). Catalysed by myo-inositol-1(or 4)-monophosphatase: suhB (SAR11_0581).
- Inositol 1-phosphate => myo-Inositol. Inositol 1-phosphate + H2O <=> myo-Inositol + Orthophosphate (R01185, EC 3.1.3.25). Catalysed by myo-inositol-1(or 4)-monophosphatase: suhB.
- 3-Oxopropanoate => Acetyl-CoA. 3-Oxopropanoate + CoA + NAD+ <=> Acetyl-CoA + CO2 + NADH + H+ (R00705, EC 1.2.1.18, 1.2.1.27). Catalysed by malonate-semialdehyde dehydrogenase (acetylating) / methylmalonate-semialdehyde dehydrogenase: mmsA (SAR11_0241).
- 3-Oxopropanoate => Acetyl-CoA. 3-Oxopropanoate + CoA + NADP+ <=> Acetyl-CoA + CO2 + NADPH + H+ (R00706, EC 1.2.1.18). Catalysed by malonate-semialdehyde dehydrogenase (acetylating) / methylmalonate-semialdehyde dehydrogenase: mmsA.
- Glycerone phosphate => D-Glyceraldehyde 3-phosphate. D-Glyceraldehyde 3-phosphate <=> Glycerone phosphate (R01015, EC 5.3.1.1). Catalysed by triosephosphate isomerase (TIM): tpiA (SAR11_0927).
- myo-Inositol 4-phosphate => myo-Inositol. myo-Inositol 4-phosphate + H2O <=> myo-Inositol + Orthophosphate (R01186, EC 3.1.3.25). Catalysed by myo-inositol-1(or 4)-monophosphatase: suhB.
